Teichoic acid biosynthesis - Afipia carboxydohydrogena
KEGG pathway pcax00552
Organism: Afipia carboxydohydrogena (Prokaryotes > Bacteria > Alphaproteobacteria > Afipia)
Projected from a reference pathway through KEGG orthologs, so not all of it need apply to this organism.
Class: Metabolism > Glycan biosynthesis and metabolism

## Reactions
di-trans,poly-cis-Undecaprenyl diphosphate => di-trans,poly-cis-Undecaprenyl phosphate. di-trans,poly-cis-Undecaprenyl diphosphate + H2O <=> di-trans,poly-cis-Undecaprenyl phosphate + Orthophosphate (R05627, EC 3.6.1.27). Catalysed by undecaprenyl-diphosphatase: AFIC_000132; undecaprenyl-diphosphatase: AFIC_000480.
